One subsystem of EMBL GEMs Neptunomonas phycophila CECT 8716, a genome-scale metabolic model of Neptunomonas phycophila CECT 8716: 16 reactions and 10 genes.
The model file names no subsystems; reactions are grouped by the subsystem or pathway that their identifiers have in BiGG, VMH, KEGG or MetaCyc, so a group may be only a fragment of its pathway.

reaction | equation | compartment | EC | gene rule | PMID
3-methylbutanoic acid transport via diffusion (extracellular to periplasm) | 3-Methylbutanoic acid [extracellular space] <-> 3-Methylbutanoic acid [periplasm] | several | - | FLM49_RS02800 [WP_075171179_1] | -
Arsenate transporter (extracellular to periplasm) | Arsenate [extracellular space] <-> Arsenate [periplasm] | several | - | FLM49_RS02800 [WP_075171179_1] | -
Butanol transport via diffusion (extracellular to periplasm) | Butanol [extracellular space] <-> Butanol [periplasm] | several | - | FLM49_RS02800 [WP_075171179_1] | -
Benzoate transport via diffusion (extracellular to periplasm) | Benzoate [extracellular space] <-> Benzoate [periplasm] | several | - | FLM49_RS02800 [WP_075171179_1] | -
CHOLS LPAREN ex RPAREN | Choline sulfate [extracellular space] <-> Choline sulfate [periplasm] | several | - | cysM [WP_075173558_1] | -
Guanine transport via diffusion (extracellular to periplasm) | Guanine [extracellular space] <-> Guanine [periplasm] | several | - | FLM49_RS02800 [WP_075171179_1] | -
4-hydroxyphenylacetate transport via diffusion (extracellular to periplasm) | 4-Hydroxyphenylacetate [extracellular space] <-> 4-Hydroxyphenylacetate [periplasm] | several | - | WP_075172258.1 | -
Isobutyrate transport via diffusion (extracellular to periplasm) | Isobutyrate [extracellular space] <-> Isobutyrate [periplasm] | several | - | FLM49_RS02800 [WP_075171179_1] | -
Oxalate:Formate antiporter (extracellular to periplasm) | Oxalate [extracellular space] <-> Oxalate [periplasm] | several | - | FLM49_RS02800 [WP_075171179_1] | -
Salmochelin S4 Fe III transport via ton system extracellular | H+ [periplasm] + Salmochelin-S4-Fe-III [extracellular space] -> H+ [cytosol] + Salmochelin-S4-Fe-III [periplasm] | several | - | tolR [WP_075172319_1] and WP_075172320.1 and WP_075172498.1 and WP_075173095.1 | -
Toluene  outer membrane porin transport | Toluene [extracellular space] <-> Toluene [periplasm] | several | - | FLM49_RS02800 [WP_075171179_1] | -
Vanillate transport via diffusion  extracellular to periplasm | Vanillate [extracellular space] <-> Vanillate [periplasm] | several | - | - | -
Novobiocin transport via diffusion (extracellular to periplasm) | Novobiocin [extracellular space] <-> Novobiocin [periplasm] | several | - | none (spontaneous) | -
Novobiocin transport via TolC system | H+ [periplasm] + Novobiocin [periplasm] -> H+ [cytosol] + Novobiocin [extracellular space] | several | - | WP_075171787.1 and WP_075173304.1 and WP_075173305.1 | -
Rifampin transport via diffusion (extracellular to periplasm) | Rifampin [extracellular space] <-> Rifampin [periplasm] | several | - | none (spontaneous) | -
Rifampin transport via TolC system | H+ [periplasm] + Rifampin [periplasm] -> H+ [cytosol] + Rifampin [extracellular space] | several | - | WP_075171787.1 and WP_075173304.1 and WP_075173305.1 | -

Genes: FLM49_RS02800, cysM, WP_075172258.1, WP_075171787.1, WP_075173304.1, WP_075173305.1, tolR, WP_075172320.1, WP_075172498.1, WP_075173095.1

Subsystem: Transport, Outer Membrane